Sulfate assimilation in Liparis tanakae

Class: Sulfur metabolism. Proteins placed by automatic annotation (unreviewed entries).

Other members. Genes: PAPSS1 (EYF80_034718, A0A4Z2GQS7)
